Pathway: Glycerolipid metabolism - Baekduia soli
KEGG pathway bsol00561
Organism: Baekduia soli (Prokaryotes > Bacteria > Actinomycetota > Baekduia)
Genes are placed on KEGG's reference pathway by orthology. The organism may not use every step.
Class: Metabolism > Lipid metabolism

## Reactions
* 1-Acyl-sn-glycerol 3-phosphate => Phosphatidate. Phosphatidate + CoA <=> 1-Acyl-sn-glycerol 3-phosphate + Acyl-CoA (R02241, EC 2.3.1.51). Catalysed by 1-acyl-sn-glycerol-3-phosphate acyltransferase: FSW04_23370, FSW04_14835, FSW04_18430, FSW04_13335.
* 1,2-Diacyl-sn-glycerol => Triacylglycerol. Triacylglycerol + CoA <=> 1,2-Diacyl-sn-glycerol + Acyl-CoA (R02251, EC 2.3.1.20). Catalysed by wax synthase / diacylglycerol O-acyltransferase: FSW04_22005, FSW04_16945, FSW04_20995.
* Glycerol => sn-Glycerol 3-phosphate. ATP + Glycerol <=> ADP + sn-Glycerol 3-phosphate (R00847, EC 2.7.1.30). Catalysed by glycerol kinase: glpK (FSW04_24840), FSW04_02595.
* 1,2-Diacyl-sn-glycerol => 3-D-Glucosyl-1,2-diacylglycerol. UDP-glucose + 1,2-Diacyl-sn-glycerol <=> UDP + 3-D-Glucosyl-1,2-diacylglycerol (R02689, EC 2.4.1.315). Catalysed by processive 1,2-diacylglycerol beta-glucosyltransferase: FSW04_21315.
* 3-D-Glucosyl-1,2-diacylglycerol => Diglucosyldiacylglycerol. 3-D-Glucosyl-1,2-diacylglycerol + UDP-glucose <=> Diglucosyldiacylglycerol + UDP (R04377, EC 2.4.1.315). Catalysed by processive 1,2-diacylglycerol beta-glucosyltransferase: FSW04_21315.
* D-Glyceraldehyde <=> D-Glycerate. D-Glyceraldehyde + NAD+ + H2O <=> D-Glycerate + NADH + H+ (R01752, EC 1.2.1.3). Catalysed by aldehyde dehydrogenase (NAD+): FSW04_20445, FSW04_07100.
* D-Glycerate => 2-Phospho-D-glycerate. D-Glycerate + ATP <=> 2-Phospho-D-glycerate + ADP (R08572, EC 2.7.1.165). Catalysed by glycerate 2-kinase: FSW04_01165.
* Glycerol <=> D-Glyceraldehyde. Glycerol + NADP+ <=> D-Glyceraldehyde + NADPH + H+ (R01041, EC 1.1.1.2). Catalysed by alcohol dehydrogenase (NADP+): FSW04_10430.
* Acyl-[acyl-carrier protein] => Acyl phosphate. Acyl-[acyl-carrier protein] + Orthophosphate <=> Acyl phosphate + Acyl-carrier protein (R12240, EC 2.3.1.274). Catalysed by phosphate acyltransferase: plsX (FSW04_14530).
